RNA processing > messenger ribonucleoparticle (mRNP) export > TREX-2 mRNP trafficking complex > centrin component CEN1/2
Capsicum annuum, MapMan bin assignment (PLAZA 5.0)

Identifier: 16.10.2.3
Parent bin: RNA processing > messenger ribonucleoparticle (mRNP) export > TREX-2 mRNP trafficking complex

Genes assigned to this bin (2):
- CAN.G660.4
- CAN.G7.22
